One subsystem of EMBL GEMs Mycobacterium shinjukuense CCUG 53584, a genome-scale metabolic model of Mycobacterium shinjukuense CCUG 53584: 5 reactions and 1 gene.
The model file names no subsystems; reactions are grouped by the subsystem or pathway that their identifiers have in BiGG, VMH, KEGG or MetaCyc, so a group may be only a fragment of its pathway.

1. Dehydroshikimate dehydratase, EC 4.2.1.118
   3-Dehydroshikimate → H2O + 3,4-Dihydroxybenzoate  (cytosol)

2. Protocatechuate 3 4 dioxygenase, EC 1.13.11.3
   O2 + 3,4-Dihydroxybenzoate → 2 H+ + Cis,cis-Butadiene-1,2,4-tricarboxylate  (cytosol)

3. MUCCY kt, EC 5.5.1.2
   H+ + Cis,cis-Butadiene-1,2,4-tricarboxylate → 4-Carboxymuconolactone  (cytosol)

4. 3-oxoadipate enol-lactone hydrolase, EC 3.1.1.24
   H2O + 5-Oxo-4,5-dihydrofuran-2-acetate → H+ + 3-Oxoadipate  (cytosol)
   Genes: WP_083052154.1

5. 3-oxoadipate CoA-transferase, EC 2.8.3.6
   Succinyl-CoA + 3-Oxoadipate → 3-Oxoadipyl-CoA + Succinate  (cytosol)

Subsystem: Aromatic Compounds Degradation, B Ketoadipate pathway